L-methionine biosynthesis via de novo pathway in Halorubrum halodurans

Class: Amino-acid biosynthesis. Proteins placed by automatic annotation (unreviewed entries).

Sub-pathway: L-homoserine from L-aspartate
Step 1 of 3: aspartate kinase (EC 2.7.2.4). Genes: DJ70_16330 (A0A256IAI0)
  L-aspartate + ATP = 4-phospho-L-aspartate + ADP [RHEA:23776]

Sub-pathway: O-acetyl-L-homoserine from L-homoserine
Step 1 of 1: homoserine O-acetyltransferase (EC 2.3.1.31). Genes: metXA (DJ70_02415, A0A256IPZ3)
  L-homoserine + acetyl-CoA = O-acetyl-L-homoserine + CoA [RHEA:13701]

Not placed at a step:
Other members. Genes: metE (DJ70_15630, A0A256IBD9), DJ70_10580 (A0A256IHG8)
